Pathway: AMPK signaling pathway - Pan troglodytes (chimpanzee)
KEGG pathway ptr04152
Organism: Pan troglodytes (chimpanzee) (Eukaryotes > Animals > Mammals > Primates)
Genes are placed on KEGG's reference pathway by orthology. The organism may not use every step.
Class: Environmental Information Processing > Signal transduction

AMP-activated protein kinase (AMPK) is a serine threonine kinase that is highly conserved through evolution. AMPK system acts as a sensor of cellular energy status. It is activated by increases in the cellular AMP:ATP ratio caused by metabolic stresses that either interfere with ATP production (eg, deprivation for glucose or oxygen) or that accelerate ATP consumption (eg, muscle contraction). Several upstream kinases, including liver kinase B1 (LKB1), calcium/calmodulin kinase kinase-beta (CaMKK beta), and TGF-beta-activated kinase-1 (TAK-1), can activate AMPK by phosphorylating a threonine residue on its catalytic alpha-subunit. Once activated, AMPK leads to a concomitant inhibition of energy-consuming biosynthetic pathways, such as protein, fatty acid and glycogen synthesis, and activation of ATP-producing catabolic pathways, such as fatty acid oxidation and glycolysis.

## Interactions and regulation (reference wiring, genes placed by orthology)
- Key: -> activation, -| inhibition, => induced expression, =| repressed expression, --- binding, -+- dissociation, ..> indirect effect, -/- lost interaction, ... state change.
- beta-D-Fructose 2,6-bisphosphate -> PFKP/PFKM/PFKL
- beta-D-Fructose 2,6-bisphosphate -| FBP1/FBP2
- HNF4A => G6PC1/G6PC3/G6PC2; PCK2/PCK1
- LEP -> LEPR
- MAP3K7 -> PRKAA1 group (PRKAA1, PRKAA2, PRKAB1, PRKAB2, PRKAG1, PRKAG2, PRKAG3) (phosphorylation)
- PRKAA1 group -| ELAVL1
- PRKAA1 group -> PFKFB1 group (PFKFB1, PFKFB2, PFKFB3, PFKFB4); EEF2K; PPARGC1A; MLYCD; the complex of TSC1 + TSC2 (phosphorylation)
- PRKAA1 group -| CRTC2; GYS1/GYS2; LIPE; HMGCR; ACACB; ACACA; MTOR/RPTOR/AKT1S1; TBC1D1; CFTR (phosphorylation)
- PRKAA1 group -> CD36 (indirect effect)
- PRKAA1 group -| SREBF1 (indirect effect)
- CRTC2 => PCK2/PCK1; PPARGC1A
- EEF2K -| EEF2
- ELAVL1 -> CCND1; CCNA2/CCNA1
- PPARGC1A ... PPARGC1A
- PPARGC1A => SLC2A4
- TBC1D1 -| RAB2A group (RAB2A, RAB8A, RAB10, RAB11B, RAB14)
- RAB2A group -> SLC2A4
- SREBF1 => FASN; ACACA; SCD/SCD5
- the complex of TSC1 + TSC2 -| RHEB
- RHEB -> MTOR/RPTOR/AKT1S1
- MTOR/RPTOR/AKT1S1 -> RPS6KB1/RPS6KB2; PPARG
- MTOR/RPTOR/AKT1S1 -| EIF4EBP1; ULK1
- CREB1 group (CREB1, CREB3L1, CREB3L4, CREB3, CREB3L3, CREB3L2, CREB5) --- CRTC2
- ADIPOQ -> ADIPOR2/ADIPOR1
- ADIPOR2/ADIPOR1 -> Calcium cation (indirect effect)
- Calcium cation -> CAMKK2
- CAMKK2 -> PRKAA1 group (phosphorylation)
- ADRA1A -> PRKAA1 group (indirect effect)
- the complex of STRADA/STRADB/100613588 [STRADB] + CAB39L/CAB39 + STK11 -> PRKAA1 group (phosphorylation)
- NAD+ -> SIRT1
- FOXO1/FOXO3 ... FOXO1/FOXO3
- CIDEA -| PRKAA1 group
- Malonyl-CoA -| CPT1A/CPT1B/CPT1C
- IGF1 -> IGF1R
- IGF1R -> IRS1/IRS2/IRS4
- IRS1/IRS2/IRS4 -> PIK3CD group (PIK3CD, PIK3CA, PIK3CB, PIK3R2, PIK3R3, PIK3R1)
- PIK3CD group -> Phosphatidylinositol-3,4,5-trisphosphate
- Phosphatidylinositol-3,4,5-trisphosphate -> PDPK1/112205915 [PDPK1]
- PDPK1/112205915 [PDPK1] -> AKT3/AKT2/AKT1 (phosphorylation)
- AKT3/AKT2/AKT1 -| the complex of TSC1 + TSC2
- INS -> INSR
- INSR -> IRS1/IRS2/IRS4

## Genes
- HMGCR (471516): 3-hydroxy-3-methylglutaryl-Coenzyme A reductase isoform X1 [K00021; EC 1.1.1.34]
- SCD (450676): acyl-CoA desaturase [K00507; EC 1.14.19.1]
- SCD5 (461211): stearoyl-CoA desaturase 5 isoform X1 [K00507; EC 1.14.19.1]
- FASN (454986): fatty acid synthase isoform X1 [K00665; EC 2.3.1.85]
- GYS1 (456196): glycogen [starch] synthase, muscle isoform X1 [K00693; EC 2.4.1.11]
- GYS2 (465336): glycogen [starch] synthase, liver isoform X2 [K00693; EC 2.4.1.11]
- PFKP (450266): ATP-dependent 6-phosphofructokinase, platelet type isoform X1 [K00850; EC 2.7.1.11]
- PFKM (451863): ATP-dependent 6-phosphofructokinase, muscle type isoform X1 [K00850; EC 2.7.1.11]
- PFKL (458602): ATP-dependent 6-phosphofructokinase, liver type isoform X1 [K00850; EC 2.7.1.11]
- PIK3CD (457922): phosphatidylinositol 4,5-bisphosphate 3-kinase catalytic subunit delta isoform isoform X1 [K00922; EC 2.7.1.153]
- PIK3CA (460858): phosphatidylinositol 4,5-bisphosphate 3-kinase catalytic subunit alpha isoform [K00922; EC 2.7.1.153]
- PIK3CB (471079): phosphatidylinositol 4,5-bisphosphate 3-kinase catalytic subunit beta isoform isoform X1 [K00922; EC 2.7.1.153]
- G6PC1 (454703): glucose-6-phosphatase isoform X1 [K01084; EC 3.1.3.9]
- G6PC3 (454720): glucose-6-phosphatase 3 isoform X2 [K01084; EC 3.1.3.9]
- G6PC2 (741431): glucose-6-phosphatase 2 isoform X1 [K01084; EC 3.1.3.9]
- PFKFB3 (738397): 6-phosphofructo-2-kinase/fructose-2, 6-bisphosphatase 3 isoform X8 [K01103; EC 2.7.1.105, 3.1.3.46]
- MLYCD (468127): malonyl-CoA decarboxylase, mitochondrial [K01578; EC 4.1.1.9]
- PCK2 (452807): phosphoenolpyruvate carboxykinase [GTP], mitochondrial isoform X1 [K01596; EC 4.1.1.32]
- PCK1 (458362): phosphoenolpyruvate carboxykinase, cytosolic [GTP] isoform X2 [K01596; EC 4.1.1.32]
- ACACB (452219): acetyl-CoA carboxylase 2 isoform X1 [K01946; EC 6.4.1.2, 6.3.4.14, 2.1.3.15]
- PIK3R2 (455855): phosphatidylinositol 3-kinase regulatory subunit beta [K02649]
- PIK3R3 (456565): phosphatidylinositol 3-kinase regulatory subunit gamma isoform X2 [K02649]
- PIK3R1 (461836): phosphatidylinositol 3-kinase regulatory subunit alpha isoform X2 [K02649]
- EEF2 (100614367): elongation factor 2 [K03234]
- PPP2R1B (466778): serine/threonine-protein phosphatase 2A 65 kDa regulatory subunit A beta isoform [K03456]
- PPP2R1A (468983): serine/threonine-protein phosphatase 2A 65 kDa regulatory subunit A alpha isoform [K03456]
- FBP1 (465260): fructose-1,6-bisphosphatase 1 [K03841; EC 3.1.3.11]
- FBP2 (465261): fructose-1,6-bisphosphatase isozyme 2 [K03841; EC 3.1.3.11]
- ADRA1A (472723): alpha-1A adrenergic receptor isoform X1 [K04135]
- PPP2R2C (461101): protein phosphatase 2, regulatory subunit B, gamma isoform X6 [K04354]
- PPP2R2B (462170): serine/threonine-protein phosphatase 2A 55 kDa regulatory subunit B beta isoform isoform X5 [K04354]
- PPP2R2A (464068): serine/threonine-protein phosphatase 2A 55 kDa regulatory subunit B alpha isoform isoform X1 [K04354]
- PPP2R2D (466265): serine/threonine-protein phosphatase 2A 55 kDa regulatory subunit B delta isoform isoform X5 [K04354]
- PPP2CA (100614247): serine/threonine-protein phosphatase 2A catalytic subunit alpha isoform [K04382; EC 3.1.3.16]
- PPP2CB (464100): serine/threonine-protein phosphatase 2A catalytic subunit beta isoform [K04382; EC 3.1.3.16]
- 471633: serine/threonine-protein phosphatase 2A catalytic subunit alpha isoform [K04382; EC 3.1.3.16]
- MAP3K7 (462888): mitogen-activated protein kinase kinase kinase 7 isoform X1 [K04427; EC 2.7.11.25]
- AKT3 (100609583): RAC-gamma serine/threonine-protein kinase [K04456; EC 2.7.11.1]
- AKT2 (456035): RAC-beta serine/threonine-protein kinase isoform X4 [K04456; EC 2.7.11.1]
- AKT1 (740898): RAC-alpha serine/threonine-protein kinase isoform X1 [K04456; EC 2.7.11.1]
- CCND1 (747442): G1/S-specific cyclin-D1 [K04503]
- INS (449570): insulin preproprotein [K04526]
- INSR (455649): insulin receptor isoform X1 [K04527; EC 2.7.10.1]
- RPS6KB1 (468426): ribosomal protein S6 kinase beta-1 isoform X1 [K04688; EC 2.7.11.1]
- RPS6KB2 (746903): ribosomal protein S6 kinase beta-2 [K04688; EC 2.7.11.1]
- CFTR (463674): cystic fibrosis transmembrane conductance regulator [K05031; EC 5.6.1.6]
- LEPR (456919): leptin receptor isoform X1 [K05062]
- IGF1R (453676): insulin-like growth factor 1 receptor isoform X1 [K05087; EC 2.7.10.1]
- LEP (449638): leptin precursor [K05424]
- IGF1 (741055): insulin-like growth factor I isoform X6 [K05459]
- CREB1 (459901): cyclic AMP-responsive element-binding protein 1 isoform X1 [K05870]
- CD36 (463949): platelet glycoprotein 4 isoform X2 [K06259]
- 112205915: LOW QUALITY PROTEIN: putative 3-phosphoinositide-dependent protein kinase 2 [K06276; EC 2.7.11.1]
- PDPK1 (467875): 3-phosphoinositide-dependent protein kinase 1 isoform X1 [K06276; EC 2.7.11.1]
- CCNA2 (461467): cyclin-A2 [K06627]
- CCNA1 (467260): cyclin-A1 isoform X1 [K06627]
- IRS2 (452657): insulin receptor substrate 2 [K07187]
- LIPE (456076): hormone-sensitive lipase isoform X1 [K07188; EC 3.1.1.79]
- SLC2A4 (468443): solute carrier family 2, facilitated glucose transporter member 4 [K07191]
- SREBF1 (454480): sterol regulatory element-binding protein 1 isoform X2 [K07197]
- PRKAA1 (471564): 5'-AMP-activated protein kinase catalytic subunit alpha-1 isoform X1 [K07198; EC 2.7.11.31]
- PRKAA2 (741802): 5'-AMP-activated protein kinase catalytic subunit alpha-2 isoform X1 [K07198; EC 2.7.11.31]
- PRKAB1 (452297): 5'-AMP-activated protein kinase subunit beta-1 [K07199]
- PRKAB2 (457245): 5'-AMP-activated protein kinase subunit beta-2 [K07199]
- PRKAG1 (451872): 5'-AMP-activated protein kinase subunit gamma-1 isoform X3 [K07200]
- PRKAG2 (463879): 5'-AMP-activated protein kinase subunit gamma-2 isoform X7 [K07200]
- PRKAG3 (470648): 5'-AMP-activated protein kinase subunit gamma-3 isoform X1 [K07200]
- FOXO1 (467352): forkhead box protein O1 [K07201]
- PPARGC1A (461140): peroxisome proliferator-activated receptor gamma coactivator 1-alpha isoform X1 [K07202]
- MTOR (457945): serine/threonine-protein kinase mTOR isoform X1 [K07203; EC 2.7.11.1]
- RPTOR (454949): regulatory-associated protein of mTOR isoform X1 [K07204]
- EIF4EBP1 (464114): eukaryotic translation initiation factor 4E-binding protein 1 [K07205]
- TSC1 (464818): hamartin isoform X1 [K07206]
- TSC2 (468086): tuberin isoform X1 [K07207]
- RHEB (463880): GTP-binding protein Rheb isoform X2 [K07208]
- HNF4A (458269): hepatocyte nuclear factor 4-alpha isoform X1 [K07292]
- ADIPOQ (471032): adiponectin isoform X2 [K07296]
- ADIPOR2 (451742): adiponectin receptor protein 2 isoform X1 [K07297]
- ADIPOR1 (457635): adiponectin receptor protein 1 [K07297]
- STK11 (468641): serine/threonine-protein kinase STK11 isoform X1 [K07298; EC 2.7.11.1]
- CAMKK2 (452320): calcium/calmodulin-dependent protein kinase kinase 2 isoform X8 [K07359; EC 2.7.11.17]
- RAB2A (464197): ras-related protein Rab-2A [K07877]
- RAB14 (744531): ras-related protein Rab-14 [K07881]
- RAB8A (468760): ras-related protein Rab-8A [K07901]
- RAB10 (470332): ras-related protein Rab-10 [K07903]
- RAB11B (743711): ras-related protein Rab-11B [K07905]
- STRADA (739133): STE20-related kinase adapter protein alpha [K08271]
- CAB39L (452718): calcium binding protein 39 [K08272]
- CAB39 (470672): calcium binding protein 39 [K08272]
- EEF2K (454350): eukaryotic elongation factor 2 kinase isoform X1 [K08292; EC 2.7.11.20]
- PPARG (460178): peroxisome proliferator-activated receptor gamma isoform X2 [K08530]
- CPT1A (451382): carnitine O-palmitoyltransferase 1, liver isoform isoform X1 [K08765; EC 2.3.1.21]
- CREB5 (463318): cyclic AMP-responsive element-binding protein 5 isoform X4 [K09047]
- CREB3L1 (451704): cyclic AMP-responsive element-binding protein 3-like protein 1 [K09048]
- CREB3L4 (457341): cyclic AMP-responsive element-binding protein 3-like protein 4 isoform X1 [K09048]
- CREB3 (465081): cyclic AMP-responsive element-binding protein 3 [K09048]
- CREB3L3 (468672): cyclic AMP-responsive element-binding protein 3-like protein 3 isoform X3 [K09048]
- CREB3L2 (738928): cyclic AMP-responsive element-binding protein 3-like protein 2 isoform X1 [K09048]
- FOXO3 (462921): forkhead box protein O3 [K09408]
- ACACA (454602): acetyl-CoA carboxylase 1 isoform X4 [K11262; EC 6.4.1.2, 6.3.4.14, 2.1.3.15]
- SIRT1 (107966703): NAD-dependent protein deacetylase sirtuin-1 isoform X1 [K11411; EC 2.3.1.286]
- 100609914: LOW QUALITY PROTEIN: serine/threonine-protein phosphatase 2A regulatory subunit B'' subunit beta [K11583]
- 107972993: LOW QUALITY PROTEIN: serine/threonine-protein phosphatase 2A regulatory subunit B'' subunit beta-like [K11583]
- 112207609: serine/threonine-protein phosphatase 2A regulatory subunit B'' subunit beta-like isoform X1 [K11583]
- PPP2R3C (452859): serine/threonine-protein phosphatase 2A regulatory subunit B'' subunit gamma [K11583]
- PPP2R3A (460715): serine/threonine-protein phosphatase 2A regulatory subunit B'' subunit alpha isoform X3 [K11583]
- PPP2R5B (451305): serine/threonine-protein phosphatase 2A 56 kDa regulatory subunit beta isoform isoform X1 [K11584]
- PPP2R5E (452962): serine/threonine-protein phosphatase 2A 56 kDa regulatory subunit epsilon isoform [K11584]
- PPP2R5C (453170): serine/threonine-protein phosphatase 2A 56 kDa regulatory subunit gamma isoform [K11584]
- PPP2R5A (457716): serine/threonine-protein phosphatase 2A 56 kDa regulatory subunit alpha isoform [K11584]
- PPP2R5D (462705): serine/threonine-protein phosphatase 2A 56 kDa regulatory subunit delta isoform [K11584]
- ELAVL1 (743010): ELAV-like protein 1 [K13088]
- IRS1 (459985): insulin receptor substrate 1 [K16172]
- AKT1S1 (456218): proline-rich AKT1 substrate 1 [K16184]
- CRTC2 (738694): CREB-regulated transcription coactivator 2 isoform X1 [K16333]
- IRS4 (473846): insulin receptor substrate 4 isoform X1 [K17446]
- 100613588: STE20-related kinase adapter protein beta [K17532]
- STRADB (459878): STE20-related kinase adapter protein beta [K17532]
- TBC1D1 (461163): TBC1 domain family member 1 [K18341]
- PFKFB1 (465657): 6-phosphofructo-2-kinase/fructose-2, 6-bisphosphatase 1 isoform X1 [K19028; EC 2.7.1.105, 3.1.3.46]
- PFKFB2 (457687): 6-phosphofructo-2-kinase/fructose-2, 6-bisphosphatase 2 [K19029; EC 2.7.1.105, 3.1.3.46]
- PFKFB4 (460346): 6-phosphofructo-2-kinase/fructose-2, 6-bisphosphatase 4 isoform X4 [K19030; EC 2.7.1.105, 3.1.3.46]
- CPT1B (470253): carnitine O-palmitoyltransferase 1, muscle isoform [K19523; EC 2.3.1.21]
- CPT1C (748258): carnitine O-palmitoyltransferase 1, brain isoform isoform X1 [K19524; EC 2.3.1.21]
- ULK1 (744289): serine/threonine-protein kinase ULK1 isoform X6 [K21357; EC 2.7.11.1]
- CIDEA (468605): cell death activator CIDE-A [K25893]
